# Cytoskeleton organisation > cytoskeleton-plasma membrane-cell wall interface

Organism: Aegilops tauschii
Source: MapMan bin assignment (PLAZA 5.0)

Cytoskeleton organisation > cytoskeleton-plasma membrane-cell wall interface > integrin-like protein (AT14a) (2):
- AET2Gv20073000
- AET4Gv20645500

Identifier: 20.6
Parent bin: Cytoskeleton organisation
Child terms with annotated genes: Cytoskeleton organisation > cytoskeleton-plasma membrane-cell wall interface > integrin-like protein (AT14a) (2)
